Organism: Spirodela polyrhiza
Source: MapMan bin assignment (PLAZA 5.0)

Genes assigned to this bin (1):
- Spipo8G0051700

MapMan bin: Amino acid metabolism > biosynthesis > aspartate family > aspartate-derived amino acids > methionine > salvage pathway > trifunctional methylthioribulose-1-phosphate dehydratase/enolase/phosphatase (DEP)
Identifier: 4.1.2.2.6.4.4
Parent bin: Amino acid metabolism > biosynthesis > aspartate family > aspartate-derived amino acids > methionine > salvage pathway
